Pantothenate biosynthesis III

Organism: Eragrostis curvula
Source: Plant Reactome R-ECU-1119568; GO: pantothenate biosynthetic process (GO:0015940)

Inferred computationally, by protein orthology, from the curated rice pathway; names of forms and residue numbers follow that pathway's proteins.

Part of: Cofactor biosyntheses

Steps:

Step 1: pantoyl lactone+beta-alanine->pantothenate
Reaction: pantoyl lactone + b-Ala -> PanK
Takes place in: cytosol
Enzyme or catalyst: EJB05_03619, pantoate-beta-alanine ligase activity (EC 6.3.2.1)
Where:
  pantoyl lactone = (R)-pantolactone
  b-Ala = beta-alanine zwitterion
  PanK = (R)-pantothenate
Leads on, in another pathway, to: Pantothenate kinase (in Pantothenate and coenzyme A biosynthesis III)

Members (1): EJB05_03619